MapMan bin: Multi-process regulation > phosphatidylinositol and inositol phosphate system > degradation > SAC phosphoinositide phosphatase activities
Species: Spirodela polyrhiza
Database: MapMan bin assignment (PLAZA 5.0)
Identifier: 27.5.2.7
Parent bin: Multi-process regulation > phosphatidylinositol and inositol phosphate system > degradation
Child terms with annotated genes: Multi-process regulation > phosphatidylinositol and inositol phosphate system > degradation > SAC phosphoinositide phosphatase activities > SAC-group-I phosphoinositide 3,5-phosphatase (4); Multi-process regulation > phosphatidylinositol and inositol phosphate system > degradation > SAC phosphoinositide phosphatase activities > SAC-group-II  phosphoinositide 3-/4-phosphatase (3); Multi-process regulation > phosphatidylinositol and inositol phosphate system > degradation > SAC phosphoinositide phosphatase activities > SAC-group-III phosphoinositide phosphatase (3)

Multi-process regulation > phosphatidylinositol and inositol phosphate system > degradation > SAC phosphoinositide phosphatase activities > SAC-group-I phosphoinositide 3,5-phosphatase (4):
Spipo0G0034000 Spipo20G0008300 Spipo2G0031500 Spipo7G0053500

Multi-process regulation > phosphatidylinositol and inositol phosphate system > degradation > SAC phosphoinositide phosphatase activities > SAC-group-II  phosphoinositide 3-/4-phosphatase (3):
- Spipo19G0007800
- Spipo1G0056600
- Spipo20G0008300

Multi-process regulation > phosphatidylinositol and inositol phosphate system > degradation > SAC phosphoinositide phosphatase activities > SAC-group-III phosphoinositide phosphatase (3):
- Spipo15G0038700
- Spipo15G0038900
- Spipo15G0039000
